Two-component system - Shewanella xiamenensis
KEGG pathway sxm02020
Organism: Shewanella xiamenensis (Prokaryotes > Bacteria > other Gammaproteobacteria > Shewanella)
Projected from a reference pathway through KEGG orthologs, so not all of it need apply to this organism.
Class: Environmental Information Processing > Signal transduction

Two-component signal transduction systems enable bacteria to sense, respond, and adapt to changes in their environment or in their intracellular state. Each two-component system consists of a sensor protein-histidine kinase (HK) and a response regulator (RR). In the prototypical two-component pathway, the sensor HK phosphorylates its own conserved His residue in response to a signal(s) in the environment. Subsequently, the phosphoryl group of HK is transferred onto a specific Asp residue on the RR. The activated RR can then effect changes in cellular physiology, often by regulating gene expression. Two-component pathways thus often enable cells to sense and respond to stimuli by inducing changes in transcription.

## Interactions and regulation (reference wiring, genes placed by orthology)
Orthophosphate is linked to phoR (relation type not given).
phoR activates phoB by phosphorylation.
phoB induces expression of MKD32_17170 [ALP].
Nitrate/Nitrite is linked to narQ (relation type not given).
narQ activates MKD32_03460 [narP] by phosphorylation.
MKD32_03460 [narP] induces expression of fdnG.
Magnesium cation is linked to MKD32_19960 [phoQ]/MKD32_12260 [phoQ] (relation type not given).
MKD32_19960 [phoQ]/MKD32_12260 [phoQ] activates MKD32_19955 [phoP]/MKD32_12255 [phoP] by phosphorylation.
Polymyxin B is linked to MKD32_19960 [phoQ]/MKD32_12260 [phoQ] (relation type not given).
Potassium cation is linked to envZ (relation type not given).
envZ activates ompR by phosphorylation.
ompR induces expression of MKD32_12835 [ompF].
MKD32_01500 [cpxA] activates MKD32_01505 [cpxR] by phosphorylation.
D-Glucose is linked to MKD32_07045 [rcsF] (relation type not given).
csrA induces expression of barA.
barA activates uvrY by phosphorylation.
Trimethylamine N-oxide is linked to torS (relation type not given).
torS activates torR by phosphorylation.
torR induces expression of torC, torA and torD.
L-Noradrenaline/L-Adrenaline activates MKD32_09190 [qseC].
MKD32_09190 [qseC] activates MKD32_09185 [qseB] by phosphorylation.
MKD32_09185 [qseB] induces expression of MKD32_06660 [fliC]/MKD32_06665 [fliC], MKD32_06795 [fliA] and pomA.
MKD32_19060 [desK] activates MKD32_19065 [desR] by phosphorylation.
glnB activates glnL.
glnL activates glnG by phosphorylation.
glnG induces expression of glnA/MKD32_15185 [glnA].
Nitrogen is linked to glnL (relation type not given).
Succinate/(S)-Malate/L-Aspartate is linked to MKD32_07105 [dctB] (relation type not given).
MKD32_07105 [dctB] activates MKD32_07100 [dctD] by phosphorylation.
L-Noradrenaline/L-Adrenaline is linked to MKD32_09190 [qseC] (relation type not given).
The complex of MKD32_06810 [cheA]/MKD32_09265 [cheA]/MKD32_10500 [cheA] + MKD32_18090 [aer] group (MKD32_18090 [aer], MKD32_05740 [aer], MKD32_14655 [aer], MKD32_16255 [aer], MKD32_17355 [mcp], MKD32_19565 [mcp], MKD32_00745 [mcp], MKD32_01600 [mcp], MKD32_03160 [mcp], MKD32_03375 [mcp], MKD32_04020 [mcp], MKD32_04260 [mcp], MKD32_04655 [mcp], MKD32_04800 [mcp], MKD32_05000 [mcp], MKD32_05310 [mcp], MKD32_05765 [mcp], MKD32_06455 [mcp], MKD32_07545 [mcp], MKD32_07575 [mcp], MKD32_09085 [mcp], MKD32_09245 [mcp], MKD32_09275 [mcp], MKD32_10495 [mcp], MKD32_11170 [mcp], MKD32_13355 [mcp], MKD32_15135 [mcp], MKD32_15875 [mcp], MKD32_15995 [mcp], MKD32_16445 [mcp]) + MKD32_06830 [cheW] group (MKD32_06830 [cheW], MKD32_06835 [cheW], MKD32_09270 [cheW], MKD32_10490 [cheW]) activates cheY group (cheY, MKD32_18255 [cheY], MKD32_09260 [cheY], MKD32_10510 [cheY]), MKD32_06815 [cheB]/MKD32_09290 [cheB]/MKD32_10475 [cheB] and MKD32_06595 [cheV]/MKD32_07210 [cheV]/MKD32_12020 [cheV] by phosphorylation.
MKD32_06815 [cheB]/MKD32_09290 [cheB]/MKD32_10475 [cheB] inhibits MKD32_18090 [aer] group by demethylation.
MKD32_06600 [cheR]/MKD32_09280 [cheR]/MKD32_10485 [cheR] activates MKD32_18090 [aer] group by methylation.
Tetrathionate is linked to MKD32_02755 [ttrS]/MKD32_03340 [ttrS]/MKD32_14515 [ttrS] (relation type not given).
MKD32_02755 [ttrS]/MKD32_03340 [ttrS]/MKD32_14515 [ttrS] activates MKD32_02750 [ttrR]/MKD32_03345 [ttrR]/MKD32_14520 [ttrR] by phosphorylation.
MKD32_02750 [ttrR]/MKD32_03345 [ttrR]/MKD32_14520 [ttrR] induces expression of ttrA, MKD32_03335 [ttrB] and nrfD.
MKD32_06690 [flrA] induces expression of MKD32_06695 [flrB].
MKD32_06695 [flrB] activates MKD32_06700 [flrC] by phosphorylation.
MKD32_03530 [rpoN] induces expression of MKD32_06695 [flrB].
MKD32_02690 [regB] activates MKD32_02695 [regA] by phosphorylation.
MKD32_02695 [regA] induces expression of petA, MKD32_17960 [CYTB], MKD32_17955 [CYC1], ccoN, ccoO, MKD32_10310 [ccoQ], ccoP, MKD32_06440 [cydA], cydB and cydX.
MKD32_09255 [hsbR] inhibits MKD32_09250 [hsbA] by phosphorylation.
MKD32_09250 [hsbA] inhibits flgM.
flgM inhibits MKD32_06795 [fliA].

## Genes
phoR (MKD32_14005): phosphate regulon sensor histidine kinase PhoR [K07636; EC 2.7.13.3]
phoB (MKD32_14010): phosphate regulon transcriptional regulator PhoB [K07657]
MKD32_17170: alkaline phosphatase [K01077; EC 3.1.3.1]
MKD32_17290: alkaline phosphatase D family protein [K01113; EC 3.1.3.1]
MKD32_14000: phosphate ABC transporter substrate-binding protein PstS family protein [K02040]
MKD32_19960: ATP-binding protein [K07637; EC 2.7.13.3]
MKD32_12260: sensor histidine kinase [K07637; EC 2.7.13.3]
MKD32_19955: response regulator transcription factor [K07660]
MKD32_12255: response regulator [K07660]
envZ (MKD32_19900): two-component system sensor histidine kinase EnvZ [K07638; EC 2.7.13.3]
ompR (MKD32_19895): two-component system response regulator OmpR [K07659]
MKD32_12835: porin [K09476]
MKD32_01500: ATP-binding protein [K07640; EC 2.7.13.3]
MKD32_01505: response regulator [K07662]
MKD32_19725: efflux RND transporter periplasmic adaptor subunit [K07798]
MKD32_19730: CusA/CzcA family heavy metal efflux RND transporter [K07787]
MKD32_09190: ATP-binding protein [K07645; EC 2.7.13.3]
MKD32_09185: response regulator transcription factor [K07666]
MKD32_06660: flagellin FliC [K02406]
MKD32_06665: flagellin FliC [K02406]
MKD32_06795: RNA polymerase sigma factor FliA [K02405]
pomA (MKD32_14140): flagellar motor protein PomA [K02556]
MKD32_00340: response regulator transcription factor [K07667]
torS (MKD32_15335): TMAO reductase system sensor histidine kinase/response regulator TorS [K07647; EC 2.7.13.3]
torR (MKD32_15345): two-component system response regulator TorR [K07772]
torC (MKD32_15320): pentaheme c-type cytochrome TorC [K03532]
torA (MKD32_15325): trimethylamine-N-oxide reductase TorA [K07811; EC 1.7.2.3]
torD (MKD32_15330): molecular chaperone TorD [K03533]
arcA (MKD32_03430): two-component system response regulator ArcA [K07773]
MKD32_19805: COX15/CtaA family protein [K02259; EC 1.17.99.9]
dnaA (MKD32_00005): chromosomal replication initiator protein DnaA [K02313]
mprF (MKD32_07755): bifunctional lysylphosphatidylglycerol flippase/synthetase MprF [K14205; EC 2.3.2.3]
MKD32_01705: anaerobic C4-dicarboxylate transporter [K07792]
MKD32_03930: NAD-dependent malic enzyme [K00027; EC 1.1.1.38]
MKD32_00410: ATP-binding cassette domain-containing protein [K09697; EC 7.2.2.4]
MKD32_00405: ABC transporter permease [K09696]
narQ (MKD32_03465): nitrate/nitrite two-component system sensor histidine kinase NarQ [K07674; EC 2.7.13.3]
MKD32_03460: response regulator [K07685]
fdnG (MKD32_00540): formate dehydrogenase-N subunit alpha [K08348; EC 1.17.5.3]
fdnG (MKD32_10145): formate dehydrogenase-N subunit alpha [K08348; EC 1.17.5.3]
MKD32_07045: hypothetical protein [K06080]
barA (MKD32_05520): two-component sensor histidine kinase BarA [K07678; EC 2.7.13.3]
uvrY (MKD32_12640): UvrY/SirA/GacA family response regulator transcription factor [K07689]
csrA (MKD32_05620): carbon storage regulator CsrA [K03563]
MKD32_09935: beta-lactamase [K01467; EC 3.5.2.6]
MKD32_19060: sensor histidine kinase [K07778; EC 2.7.13.3]
MKD32_19065: response regulator transcription factor [K07693]
glnB (MKD32_05270): nitrogen regulatory protein P-II [K04751]
glnL (MKD32_01535): nitrogen regulation protein NR(II) [K07708; EC 2.7.13.3]
glnG (MKD32_01530): nitrogen regulation protein NR(I) [K07712]
glnA (MKD32_01725): glutamate--ammonia ligase [K01915; EC 6.3.1.2]
MKD32_15185: glutamine synthetase family protein [K01915; EC 6.3.1.2]
MKD32_14630: short-chain fatty acid transporter [K02106]
MKD32_13500: acetyl-CoA C-acyltransferase [K00626; EC 2.3.1.9]
MKD32_07105: ATP-binding protein [K10125; EC 2.7.13.3]
MKD32_07100: sigma-54 dependent transcriptional regulator [K10126]
MKD32_03530: RNA polymerase factor sigma-54 [K03092]
cybH (MKD32_09150): Ni/Fe-hydrogenase, b-type cytochrome subunit [K03620]
MKD32_06600: protein-glutamate O-methyltransferase CheR [K00575; EC 2.1.1.80]
MKD32_09280: chemotaxis protein CheR [K00575; EC 2.1.1.80]
MKD32_10485: protein-glutamate O-methyltransferase CheR [K00575; EC 2.1.1.80]
MKD32_17355: methyl-accepting chemotaxis protein [K03406]
MKD32_19565: methyl-accepting chemotaxis protein [K03406]
MKD32_00745: methyl-accepting chemotaxis protein [K03406]
MKD32_01600: methyl-accepting chemotaxis protein [K03406]
MKD32_03160: methyl-accepting chemotaxis protein [K03406]
MKD32_03375: methyl-accepting chemotaxis protein [K03406]
MKD32_04020: methyl-accepting chemotaxis protein [K03406]
MKD32_04260: methyl-accepting chemotaxis protein [K03406]
MKD32_04655: methyl-accepting chemotaxis protein [K03406]
MKD32_04800: methyl-accepting chemotaxis protein [K03406]
MKD32_05000: methyl-accepting chemotaxis protein [K03406]
MKD32_05310: methyl-accepting chemotaxis protein [K03406]
MKD32_05765: methyl-accepting chemotaxis protein [K03406]
MKD32_06455: Cache 3/Cache 2 fusion domain-containing protein [K03406]
MKD32_07545: methyl-accepting chemotaxis protein [K03406]
MKD32_07575: methyl-accepting chemotaxis protein [K03406]
MKD32_09085: methyl-accepting chemotaxis protein [K03406]
MKD32_09245: methyl-accepting chemotaxis protein [K03406]
MKD32_09275: methyl-accepting chemotaxis protein [K03406]
MKD32_10495: methyl-accepting chemotaxis protein [K03406]
MKD32_11170: methyl-accepting chemotaxis protein [K03406]
MKD32_13355: methyl-accepting chemotaxis protein [K03406]
MKD32_15135: methyl-accepting chemotaxis protein [K03406]
MKD32_15875: methyl-accepting chemotaxis protein [K03406]
MKD32_15995: methyl-accepting chemotaxis protein [K03406]
MKD32_16445: methyl-accepting chemotaxis protein [K03406]
MKD32_18090: methyl-accepting chemotaxis protein [K03776]
MKD32_05740: methyl-accepting chemotaxis protein [K03776]
MKD32_14655: methyl-accepting chemotaxis protein [K03776]
MKD32_16255: methyl-accepting chemotaxis protein [K03776]
MKD32_06830: chemotaxis protein CheW [K03408]
MKD32_06835: chemotaxis protein CheW [K03408]
MKD32_09270: chemotaxis protein CheW [K03408]
MKD32_10490: chemotaxis protein CheW [K03408]
MKD32_06810: chemotaxis protein CheA [K03407; EC 2.7.13.3]
MKD32_09265: chemotaxis protein CheA [K03407; EC 2.7.13.3]
MKD32_10500: chemotaxis protein CheA [K03407; EC 2.7.13.3]
MKD32_18255: response regulator [K03413]
cheY (MKD32_06800): chemotaxis response regulator CheY [K03413]
MKD32_09260: response regulator [K03413]
MKD32_10510: response regulator [K03413]
MKD32_06815: chemotaxis response regulator protein-glutamate methylesterase [K03412; EC 3.1.1.61, 3.5.1.44]
MKD32_09290: chemotaxis response regulator protein-glutamate methylesterase [K03412; EC 3.1.1.61, 3.5.1.44]
MKD32_10475: chemotaxis response regulator protein-glutamate methylesterase [K03412; EC 3.1.1.61, 3.5.1.44]
MKD32_06595: chemotaxis protein CheV [K03415]
MKD32_07210: chemotaxis protein CheV [K03415]
MKD32_12020: chemotaxis protein CheV [K03415]
MKD32_07120: TRAP transporter substrate-binding protein [K11688]
MKD32_07115: TRAP transporter small permease [K11689]
MKD32_07110: TRAP transporter large permease subunit [K11690]
MKD32_02755: PhnD/SsuA/transferrin family substrate-binding protein [K13040; EC 2.7.13.3]
MKD32_03340: PhnD/SsuA/transferrin family substrate-binding protein [K13040; EC 2.7.13.3]
MKD32_14515: PhnD/SsuA/transferrin family substrate-binding protein [K13040; EC 2.7.13.3]
MKD32_02750: response regulator [K13041]
MKD32_03345: response regulator [K13041]
MKD32_14520: response regulator [K13041]
ttrA (MKD32_03325): tetrathionate reductase subunit TtrA [K08357]
MKD32_03335: 4Fe-4S dicluster domain-containing protein [K08358]
nrfD (MKD32_03330): polysulfide reductase NrfD [K08359]
MKD32_06690: sigma-54 dependent transcriptional regulator [K10941]
MKD32_06695: ATP-binding protein [K10942; EC 2.7.13.3]
MKD32_06700: sigma-54 dependent transcriptional regulator [K10943]
crp (MKD32_17885): cAMP-activated global transcriptional regulator CRP [K10914]
glsB (MKD32_06160): glutaminase B [K01425; EC 3.5.1.2]
MKD32_02690: HAMP domain-containing histidine kinase [K15011; EC 2.7.13.3]
MKD32_02695: response regulator [K15012]
petA (MKD32_17965): ubiquinol-cytochrome c reductase iron-sulfur subunit [K00411; EC 7.1.1.8]
MKD32_17960: cytochrome bc complex cytochrome b subunit [K00412]
MKD32_17955: cytochrome c1 [K00413]
ccoN (MKD32_10300): cytochrome-c oxidase, cbb3-type subunit I [K00404; EC 7.1.1.9]
ccoO (MKD32_10305): cytochrome-c oxidase, cbb3-type subunit II [K00405]
MKD32_10310: CcoQ/FixQ family Cbb3-type cytochrome c oxidase assembly chaperone [K00407]
ccoP (MKD32_10315): cytochrome-c oxidase, cbb3-type subunit III [K00406]
MKD32_06440: cytochrome ubiquinol oxidase subunit I [K00425; EC 7.1.1.7]
cydB (MKD32_06445): cytochrome d ubiquinol oxidase subunit II [K00426; EC 7.1.1.7]
cydX (MKD32_06450): cytochrome bd-I oxidase subunit CydX [K00424; EC 7.1.1.7]
tolC (MKD32_03810): outer membrane channel protein TolC [K12340]
MKD32_06875: SLBB domain-containing protein [K01991]
MKD32_11235: low molecular weight phosphotyrosine protein phosphatase [K25307; EC 3.1.3.48]
MKD32_09255: SpoIIE family protein phosphatase [K20977]
MKD32_09250: STAS domain-containing protein [K20978]
flgM (MKD32_06585): flagellar biosynthesis anti-sigma factor FlgM [K02398]
